Biotin biosynthesis in Streptomyces luteoverticillatus

Class: Cofactor biosynthesis. Proteins placed by automatic annotation (unreviewed entries).

Sub-pathway: 7,8-diaminononanoate from 8-amino-7-oxononanoate (SAM route)
Step 1 of 1: adenosylmethionine--8-amino-7-oxononanoate transaminase (EC 2.6.1.62). Genes: bioA (EKH77_28650, A0A3S9PQQ5)
  (8S)-8-amino-7-oxononanoate + S-adenosyl-L-methionine = S-adenosyl-4-methylsulfanyl-2-oxobutanoate + (7R,8S)-7,8-diammoniononanoate [RHEA:16861]

Sub-pathway: biotin from 7,8-diaminononanoate
Step 1 of 2: dethiobiotin synthase (EC 6.3.3.3). Genes: bioD (EKH77_28645, A0A3Q9G3C4)
  (7R,8S)-7,8-diammoniononanoate + CO2 + ATP = (4R,5S)-dethiobiotin + ADP + phosphate + 3 H(+) [RHEA:15805]
Step 2 of 2: biotin synthase (EC 2.8.1.6). Genes: bioB (EKH77_28655, A0A3S9PQV1)
  (4R,5S)-dethiobiotin + (sulfur carrier)-SH + 2 reduced [2Fe-2S]-[ferredoxin] + 2 S-adenosyl-L-methionine = (sulfur carrier)-H + biotin + 2 5'-deoxyadenosine + 2 L-methionine + 2 oxidized [2Fe-2S]-[ferredoxin] [RHEA:22060]
